Reactions with no subsystem in Chlorobium phaeovibrioides DSM 265
Subsystem of EMBL GEMs Chlorobium phaeovibrioides DSM 265, a genome-scale metabolic model of Chlorobium phaeovibrioides DSM 265. It holds 15 reactions and 12 genes.

- Nicotinamide adenine dinucleotide + 1-Propanol <-> H+ + Nicotinamide adenine dinucleotide - reduced + Propanal in the cytosol. Alcohol dehydrogenase (propanol) (EC 1.1.1.202), encoded by WP_011890165.1.
- Arsenate + Reduced thioredoxin -> Arsenite + H2O + Oxidized thioredoxin in the cytosol. Arsenate reductase (thioredoxin) (EC 1.20.4.4), encoded by WP_011890721.1.
- H+ + Nicotinamide adenine dinucleotide - reduced + 2 Nicotinamide adenine dinucleotide phosphate + Ferredoxin (reduced form 4:2) -> Nicotinamide adenine dinucleotide + 2 Nicotinamide adenine dinucleotide phosphate - reduced + Ferredoxin (oxidized form 4:2) in the cytosol. Ferredoxin : nadp reductase, encoded by WP_011890712.1.
- 5-Formamido-1-(5-phospho-D-ribosyl)imidazole-4-carboxamide -> H2O + IMP in the cytosol. IMP cyclohydrolase (EC 3.5.4.10), encoded by WP_011889733.1.
- (S)-2-Acetolactate + H+ + Nicotinamide adenine dinucleotide phosphate - reduced -> (R)-2,3-Dihydroxy-3-methylbutanoate + Nicotinamide adenine dinucleotide phosphate in the cytosol. Acetohydroxy acid isomeroreductase (EC 1.1.1.86), encoded by WP_011890407.1.
- CTP + 3-Deoxy-D-manno-2-octulosonate -> CMP-3-deoxy-D-manno-octulosonate + Diphosphate in the cytosol. KDOCT (EC 2.7.7.38), encoded by WP_011889921.1.
- Nicotinate D-ribonucleotide + Diphosphate <-> H+ + Nicotinate + 5-Phospho-alpha-D-ribose 1-diphosphate in the cytosol. Nicotinate phosphoribosyltransferase, no gene assigned.
- 16 ATP + 16 H2O + 4 Ferredoxin (reduced form 4:2) + Nitrogen -> 16 ADP + 6 H+ + H2 + 2 Ammonium + 16 Phosphate + 4 Ferredoxin (oxidized form 4:2) in the cytosol. Nitrogenase, encoded by WP_011890578.1 and WP_011890581.1 and WP_011890582.1.
- 3-Phospho-D-glyceroyl phosphate + ADP <-> 3-Phospho-D-glycerate + ATP in the cytosol. Phosphoglycerate kinase, encoded by WP_011890996.1.
- L-Glutamate + N-Succinyl-2-L-amino-6-oxoheptanedioate -> 2-Oxoglutarate + N-Succinyl-LL-2,6-diaminoheptanedioate in the cytosol. Succinyldiaminopimelate transaminase (EC 2.6.1.17), no gene assigned.
- H+ + Nicotinamide adenine dinucleotide - reduced + Ammonium + Pyruvate -> L-Alanine + H2O + Nicotinamide adenine dinucleotide in the cytosol. L-alanine dehydrogenase (EC 1.4.1.1), encoded by WP_011890387.1.
- 0.000215957 10-Formyltetrahydrofolate + 0.497466 L-Alanine + 0.000215957 S-Adenosyl-L-methionine + 0.286451 L-Arginine + 0.233442 L-Asparagine + 0.233442 L-Aspartate + 52.4155 ATP + 0.00504062 Calcium + 0.00504062 Chloride + 0.000557809 Coenzyme A + 9.68419e-05 Co2+ + 0.129292 CTP + 0.000686609 Cu2+ + 0.0886878 L-Cysteine + 0.0253397 DATP + 0.0261638 DCTP + 0.0261638 DGTP + 0.0253397 DTTP + 0.000215957 Flavin adenine dinucleotide oxidized + 0.00650293 Fe2+ + 0.00756142 Fe3+ + 0.254849 L-Glutamine + 0.254849 L-Glutamate + 0.59329 Glycine + 0.208303 GTP + 47.0666 H2O + 0.0917461 L-Histidine + 0.281354 L-Isoleucine + 0.189029 Potassium + 0.436303 L-Leucine + 0.332324 L-Lysine + 0.148832 L-Methionine + 0.00840103 Magnesium + 0.000215957 5,10-Methylenetetrahydrofolate + 0.000669178 Mn2+ + 9.68419e-05 Menaquinol 8 + 0.00177318 Nicotinamide adenine dinucleotide + 0.000432883 Nicotinamide adenine dinucleotide phosphate + 0.179414 L-Phenylalanine + 0.214074 L-Proline + 0.000215957 Pyridoxal 5'-phosphate + 0.000215957 Riboflavin + 0.208977 L-Serine + 0.004201 Sulfate + 0.000215957 5,6,7,8-Tetrahydrofolate + 0.000215957 Thiamine diphosphate + 0.245675 L-Threonine + 0.0550478 L-Tryptophan + 0.133541 L-Tyrosine + 0.0968419 Undecaprenyl-diphospho-N-acetylmuramoyl-(N-acetylglucosamine)-L-ala-D-glu-meso-2,6-diaminopimeloyl-D-ala-D-ala + 0.139553 UTP + 0.409798 L-Valine + 0.000330231 Zinc -> 52.2462 ADP + 52.2462 H+ + 52.242 Phosphate + 0.749462 Diphosphate in the cytosol. Biomass reaction, no gene assigned.
- H2O + L Cystathionine -> 2-Oxobutanoate + L-Cysteine + Ammonium in the cytosol. Cystathionine g lyase, encoded by WP_011890592.1.
- H2O + L Cystathionine -> L-Homocysteine + Ammonium + Pyruvate in the cytosol. Cystathionine b lyase, encoded by WP_011890592.1.
- L-Homocysteine + L-Serine -> H2O + L Cystathionine in the cytosol. Cystathionine b synthase, no gene assigned.